Pathway: Nicotinate and nicotinamide metabolism - Halomonas huangheensis
KEGG pathway hhu00760
Organism: Halomonas huangheensis (Prokaryotes > Bacteria > other Gammaproteobacteria > Halomonas)
The steps and any description are KEGG's general ones. This genome's genes are matched to them by orthology.
Class: Metabolism > Metabolism of cofactors and vitamins

## NAD biosynthesis, aspartate => quinolinate => NAD (module M00115, complete in this genome)
Step 1: L-Aspartate => Iminoaspartate. L-Aspartate + Oxygen <=> Iminoaspartate + Hydrogen peroxide (R00481, EC 1.4.3.16). Catalysed by L-aspartate oxidase: AR456_08760. Alternatively: L-Aspartate + NAD+ <=> Iminoaspartate + NADH + H+ (R07410, EC 1.4.1.21). Catalysed by aspartate dehydrogenase: AR456_06880. Alternatively: L-Aspartate + NADP+ <=> Iminoaspartate + NADPH + H+ (R07407, EC 1.4.1.21). Catalysed by aspartate dehydrogenase: AR456_06880.
Step 2: Iminoaspartate => Quinolinate. Quinolinate + 2 H2O + Orthophosphate <=> Iminoaspartate + Glycerone phosphate (R04292, EC 2.5.1.72). Catalysed by quinolinate synthase: AR456_03675.
Step 3: Quinolinate => Nicotinate D-ribonucleotide. Nicotinate D-ribonucleotide + Diphosphate + CO2 <=> Quinolinate + 5-Phospho-alpha-D-ribose 1-diphosphate (R03348, EC 2.4.2.19). Catalysed by nicotinate-nucleotide pyrophosphorylase (carboxylating): AR456_03735.
Step 4: Nicotinate D-ribonucleotide <=> Deamino-NAD+. ATP + Nicotinate D-ribonucleotide <=> Diphosphate + Deamino-NAD+ (R03005, EC 2.7.7.1, 2.7.7.18). Catalysed by nicotinate-nucleotide adenylyltransferase: AR456_11820; bifunctional NMN adenylyltransferase/nudix hydrolase: AR456_10370.
Step 5: Deamino-NAD+ => NAD+. ATP + Deamino-NAD+ + L-Glutamine + H2O <=> AMP + Diphosphate + NAD+ + L-Glutamate (R00257, EC 6.3.5.1). Catalysed by NAD+ synthase (glutamine-hydrolysing): AR456_02430.

## Further reactions
* Maleic acid <=> Fumarate (R01087, EC 5.2.1.1). Catalysed by maleate isomerase: AR456_15770, AR456_15795.
* Succinate semialdehyde => Succinate. Succinate semialdehyde + NAD+ + H2O <=> Succinate + NADH + H+ (R00713, EC 1.2.1.16). Catalysed by succinate-semialdehyde dehydrogenase / glutarate-semialdehyde dehydrogenase: AR456_07075, gabD (AR456_05905), gabD (AR456_11925).
* Succinate semialdehyde => Succinate. Succinate semialdehyde + NADP+ + H2O <=> Succinate + NADPH + H+ (R00714, EC 1.2.1.16, 1.2.1.79). Catalysed by succinate-semialdehyde dehydrogenase / glutarate-semialdehyde dehydrogenase: AR456_07075, gabD.
* Nicotinate D-ribonucleotide => Nicotinate D-ribonucleoside. Nicotinate D-ribonucleotide + H2O <=> Nicotinate D-ribonucleoside + Orthophosphate (R03346, EC 3.1.3.5). Catalysed by 5'-nucleotidase: AR456_15985; 5'/3'-nucleotidase: AR456_04565.
* Nicotinate D-ribonucleoside <=> Nicotinate. Nicotinate D-ribonucleoside + Orthophosphate <=> Nicotinate + alpha-D-Ribose 1-phosphate + H+ (R02295, EC 2.4.2.1). Catalysed by purine-nucleoside phosphorylase: deoD (AR456_13695).
* Deamino-NAD+ => Nicotinate D-ribonucleotide. Deamino-NAD+ + H2O <=> AMP + Nicotinate D-ribonucleotide (R03004, EC 3.6.1.22, 3.6.1.9). Catalysed by NAD+ diphosphatase: AR456_09655; nucleoside triphosphate diphosphatase: AR456_07870.
* NAD+ => Nicotinamide D-ribonucleotide. NAD+ + H2O <=> AMP + Nicotinamide D-ribonucleotide (R00103, EC 3.6.1.22, 3.6.1.9). Catalysed by NAD+ diphosphatase: AR456_09655; nucleoside triphosphate diphosphatase: AR456_07870.
* Nicotinamide D-ribonucleotide <=> NAD+. ATP + Nicotinamide D-ribonucleotide <=> Diphosphate + NAD+ (R00137, EC 2.7.7.1, 2.7.7.18). Catalysed by nicotinate-nucleotide adenylyltransferase: AR456_11820; bifunctional NMN adenylyltransferase/nudix hydrolase: AR456_10370.
* NAD+ => NADP+. ATP + NAD+ <=> ADP + NADP+ (R00104, EC 2.7.1.23). Catalysed by NAD+ kinase: ppnK (AR456_12935).
* NAD+ <=> NADP+. NADPH + NAD+ <=> NADP+ + NADH (R00112, EC 1.6.1.1). Catalysed by NAD(P) transhydrogenase: AR456_11685.
* NAD+ => Nicotinamide. NAD+ + Histone N6-acetyl-L-lysine + H2O <=> Nicotinamide + Histone-L-lysine + O-Acetyl-ADP-ribose + H+ (R10633, EC 2.3.1.286). Catalysed by NAD-dependent protein deacetylase/lipoamidase: AR456_16475.
* NAD+ => Nicotinamide. NAD+ + Protein N6-acetyl-L-lysine + H2O <=> Nicotinamide + Protein lysine + O-Acetyl-ADP-ribose + H+ (R10634, EC 2.3.1.286). Catalysed by NAD-dependent protein deacetylase/lipoamidase: AR456_16475.
* NAD+ <=> NADP+. NADPH + NAD+ + H+ <=> NADP+ + NADH + H+ (R13176, EC 7.1.1.1). Catalysed by proton-translocating NAD(P)+ transhydrogenase subunit alpha: AR456_05245; proton-translocating NAD(P)+ transhydrogenase subunit beta: pntB (AR456_05250).
* Nicotinamide D-ribonucleotide <=> Nicotinamide. Nicotinamide D-ribonucleotide + Diphosphate <=> Nicotinamide + 5-Phospho-alpha-D-ribose 1-diphosphate (R01271, EC 2.4.2.12). Catalysed by nicotinamide phosphoribosyltransferase: AR456_01350.
* Nicotinamide D-ribonucleotide => Nicotinate D-ribonucleotide. Nicotinamide D-ribonucleotide + H2O <=> Nicotinate D-ribonucleotide + Ammonia (R02322, EC 3.5.1.42). Catalysed by nicotinamide-nucleotide amidase: AR456_03210.
* Nicotinamide D-ribonucleotide => Nicotinamide-beta-riboside. Nicotinamide D-ribonucleotide + H2O <=> Nicotinamide-beta-riboside + Orthophosphate (R02323, EC 3.1.3.5). Catalysed by 5'-nucleotidase: AR456_15985; 5'/3'-nucleotidase: AR456_04565.
* Nicotinamide-beta-riboside <=> Nicotinamide. Nicotinamide-beta-riboside + Orthophosphate <=> Nicotinamide + alpha-D-Ribose 1-phosphate (R02294, EC 2.4.2.1). Catalysed by purine-nucleoside phosphorylase: deoD.

## Modules complete in this genome
* NAD biosynthesis, aspartate => quinolinate => NAD (M00115)
